Receptor: GPER1
Organism: Gallus gallus

Ligands in cell-cell communication lists:
LOC395551: listed by ConnectomeDB2025; inferred from the human pair; PMID 32487604